Organism: Bos taurus

Ligands in cell-cell communication lists:
- CLEC4G: listed by ConnectomeDB2025; inferred from the human pair; PMID 24769443
- FGL1 (Fibrinogen-like protein 1): listed by ConnectomeDB2025; inferred from the human pair; PMID 30580966
- LGALS3: listed by ConnectomeDB2025; inferred from the human pair; PMID 25691328
- SNCA (Alpha-synuclein): listed by ConnectomeDB2025; inferred from the human pair; PMID 27708076

Receptor: LAG3